PTK7
Organism: Canis lupus familiaris

Receptors in cell-cell communication lists:
1. ADGRD1: listed by ConnectomeDB2025; inferred from the human pair; PMID 37354459